Glycerolipid metabolism - Corynebacterium kutscheri
KEGG pathway cku00561
Organism: Corynebacterium kutscheri (Prokaryotes > Bacteria > Actinomycetota > Corynebacterium)
Projected from a reference pathway through KEGG orthologs, so not all of it need apply to this organism.
Class: Metabolism > Lipid metabolism

Acylglycerol degradation (module M00098, partly present)
1) Triacylglycerol => 1,2-Diacyl-sn-glycerol. Triacylglycerol + H2O <=> 1,2-Diacyl-sn-glycerol + Fatty acid (R02250, EC 3.1.1.3). Catalysed by triacylglycerol lipase: lip (UL82_00255).
2) 1,2-Diacyl-sn-glycerol => 1-Acylglycerol. 1,2-Diacyl-sn-glycerol + H2O <=> 1-Acylglycerol + Fatty acid (R02687, EC 3.1.1.3). Catalysed by triacylglycerol lipase: lip.
3) 1-Acylglycerol => Glycerol. Reaction R01351. No gene is listed for this step.

Further reactions
  1-Acyl-sn-glycerol 3-phosphate => Phosphatidate. Phosphatidate + CoA <=> 1-Acyl-sn-glycerol 3-phosphate + Acyl-CoA (R02241, EC 2.3.1.51). Catalysed by 1-acyl-sn-glycerol-3-phosphate acyltransferase: UL82_07085.
  1,2-Diacyl-sn-glycerol => Triacylglycerol. Triacylglycerol + CoA <=> 1,2-Diacyl-sn-glycerol + Acyl-CoA (R02251, EC 2.3.1.20). Catalysed by diacylglycerol O-acyltransferase / trehalose O-mycolyltransferase / mycolyltransferase Ag85: UL82_09950.
  sn-Glycerol 3-phosphate => Glycerol. sn-Glycerol 3-phosphate + H2O <=> Glycerol + Orthophosphate (R00841, EC 3.1.3.21). Catalysed by glycerol-1-phosphatase: UL82_04845.
  Glycerol => sn-Glycerol 3-phosphate. ATP + Glycerol <=> ADP + sn-Glycerol 3-phosphate (R00847, EC 2.7.1.30). Catalysed by glycerol kinase: glpK (UL82_10030).
  D-Glycerate => 2-Phospho-D-glycerate. D-Glycerate + ATP <=> 2-Phospho-D-glycerate + ADP (R08572, EC 2.7.1.165). Catalysed by glycerate 2-kinase: UL82_06695.
  Glycerol <=> D-Glyceraldehyde. Glycerol + NADP+ <=> D-Glyceraldehyde + NADPH + H+ (R01041, EC 1.1.1.2). Catalysed by alcohol dehydrogenase (NADP+): adhA (UL82_04030).
